Organism: Carpinus fangiana
Source: MapMan bin assignment (PLAZA 5.0)

Genes assigned to this bin (1):
- Cfa017894

MapMan bin: Carbohydrate metabolism > starch metabolism > degradation > hydrolysis and phosphorolysis > starch-debranching activities > isoamylase (ISA3)
Identifier: 3.2.3.3.2.1
Parent bin: Carbohydrate metabolism > starch metabolism > degradation > hydrolysis and phosphorolysis > starch-debranching activities
